Phosphonate and phosphinate metabolism - Fontisubflavum oceani
KEGG pathway rhoc00440
Organism: Fontisubflavum oceani (Prokaryotes > Bacteria > Alphaproteobacteria > Fontisubflavum)
The steps and any description are KEGG's general ones. This genome's genes are matched to them by orthology.
Class: Metabolism > Metabolism of other amino acids

Natural products containing carbon-phosphorous bonds, so-called C-P compounds, are derivatives of phosphonate and phosphinate with substitution of alkyl group for hydrogen of phosphorus-hydrogen bonds. C-P compounds have been found in many organisms, but only protists and bacteria, mostly Actinobacteria, have biosynthetic capacity. A common reaction in the biosynthetic pathway is C-P bond forming reaction from phosphoenolpyruvate (PEP) to phosphonopyruvate (PnPy) catalyzed by PEP phosphomutase. 2-Aminoethylphosphonate (AEP) is the most abundant C-P compound in the natural world. AEP derivatives include phosphonoprotein, phosphonoglycan, and phosphonolipid. Other known C-P compounds are bioactive substances used in medicine (antibiotics) and agriculture (herbicide) such as fosfomycin, FR-33289, rhizocticin, and bialaphos.

Reactions:
  Methylphosphonate => alpha-D-Ribose 1-methylphosphonate 5-triphosphate. ATP + Methylphosphonate <=> alpha-D-Ribose 1-methylphosphonate 5-triphosphate + Adenine (R10185, EC 2.7.8.37). Catalysed by alpha-D-ribose 1-methylphosphonate 5-triphosphate synthase subunit PhnL: phnL (QTA57_08350); alpha-D-ribose 1-methylphosphonate 5-triphosphate synthase subunit PhnI: QTA57_08375; alpha-D-ribose 1-methylphosphonate 5-triphosphate synthase subunit PhnH: phnH (QTA57_08380); alpha-D-ribose 1-methylphosphonate 5-triphosphate synthase subunit PhnG: phnG (QTA57_08385).
  alpha-D-Ribose 1-methylphosphonate 5-triphosphate => alpha-D-Ribose 1-methylphosphonate 5-phosphate. alpha-D-Ribose 1-methylphosphonate 5-triphosphate + H2O <=> alpha-D-Ribose 1-methylphosphonate 5-phosphate + Diphosphate (R10186, EC 3.6.1.63). Catalysed by alpha-D-ribose 1-methylphosphonate 5-triphosphate diphosphatase: QTA57_08325, QTA57_08335, QTA57_09155.
  alpha-D-Ribose 1-methylphosphonate 5-phosphate => Methane + alpha-D-Ribose 1,2-cyclic phosphate 5-phosphate. alpha-D-Ribose 1-methylphosphonate 5-phosphate + S-Adenosyl-L-methionine + Reduced acceptor <=> alpha-D-Ribose 1,2-cyclic phosphate 5-phosphate + Methane + L-Methionine + 5'-Deoxyadenosine + Acceptor (R10204, EC 4.7.1.1). Catalysed by alpha-D-ribose 1-methylphosphonate 5-phosphate C-P lyase: QTA57_08370.
  alpha-D-Ribose 1,2-cyclic phosphate 5-phosphate => D-Ribose 1,5-bisphosphate. alpha-D-Ribose 1,2-cyclic phosphate 5-phosphate + H2O <=> D-Ribose 1,5-bisphosphate (R10205, EC 3.1.4.55). Catalysed by phosphoribosyl 1,2-cyclic phosphate phosphodiesterase: QTA57_11080.
